L-Nδ-acetylornithine biosynthesis

Organism: Citrullus lanatus subsp. vulgaris cv. Charleston Gray
Source: WatermelonCyc enzyme list, placed on PMN pathways by enzyme name (computationally predicted pathway/genome database)

Identifier: PWY-6922
Synonyms: L-N5-acetylornithine biosynthesis; Nδ-acetyl-L-ornithine biosynthesis; L-N-delta-acetylornithine biosynthesis; L-N-delta-acetylornithine biosynthesis; Nδ-acetyl-L-ornithine biosynthesis; L-N5-acetylornithine biosynthesis
Pathway class: L-Ornithine Biosynthesis
Evidence in the reference record: experimental
References: PMID 21917546

Summary (from the reference record of this pathway):
General Background Plants produce a number of non-standard amino acids that are not incorporated into proteins, including L-Nδ-acetylornithine [PMID 11354600, 12720365, 21917546]. Although some of these amino acids participate in primary metabolism, others may play a role in plant defense by directly causing harm to the attacking pathogen or herbivore or by making nitrogen less available to it (see refs in [PMID 21917546]). Elevated levels of L-Nδ-acetylornithine are produced in response to attack by several different insects, as well as the volatile phytohormone methyl jasmonate (MeJA) in Arabidopsis, and this compound can be detected in phloem exudates. L-Nδ-acetylornithine appears to act as a defense compound against phloem-feeding herbivores in Arabidopsis thaliana col where its effects may be both direct and indirect [PMID 21917546]. L-Nδ-acetylornithine has been detected in a number of different plants, including 25 ecotypes of Arabidopsis thaliana col. Within its larger taxonomic family, the Brassicaceae, this compound was also detected in Arabidopsis shokei, Arabidopsis suecica, Capsella rubella and Boechera stricta but it was not found in at least nine other related species that were tested including Brassica oleracea, Camelina sativa, and Thellungiella salsuginea [PMID 21917546]. However, L-Nδ-acetylornithine has been reported to exist in a number of other non-Brassicaceae plant species including Corydalis ochotensis, Asplenium nidus, Bistorta bistortoides and in the seeds of legumes such as Medicago truncatula, but its presence in other species, including several grasses, remains controversial [PMID 11809451, 21917546]. Outside of plants, L-Nδ-acetylornithine has been detected in mushrooms and in sea cucumber, but it is unclear how this non-standard amino acid is produced in these organisms. About This Pathway L-Nδ-acetylornithine can be produced from at least three different amino acids, namely, proline, arginine, and glutamate, based on radiotracer studies. It is likely that these are first transformed into the non-standard amino acid L-ornithine before they are acetylated by NATA1 [PMID 21917546]. Up-regulation of the flux through this pathway in Arabidopsis thaliana col appears to be regulated, at least in part, through changes in NATA1 transcript levels since stimuli such as MeJA and insect herbivory appear to cause increased levels of NATA1 expression followed by increased levels of L-Nδ-acetylornithine. There is evidence that L-Nδ-acetylornithine must also be broken down in Arabidopsis, but the catabolic pathway has not been uncovered to date [PMID 21917546].

Reactions in order:
1. L-glutamate + ATP => γ-L-glutamyl 5-phosphate + ADP (EC 2.7.2.11; GLUTKIN-RXN)
   enzyme: glutamate 5-kinase, encoded by CLCG10G021450, CLCG11G006600
2. γ-L-glutamyl 5-phosphate + NADPH + H+ => L-glutamate 5-semialdehyde + phosphate + NADP+ (EC 1.2.1.41; GLUTSEMIALDEHYDROG-RXN)
   enzyme: glutamate-5-semialdehyde dehydrogenase, encoded by CLCG10G021450, CLCG11G006600
3. an electron-transfer quinone + L-proline [in] => an electron-transfer quinol + H+ [in] + (S)-1-pyrroline-5-carboxylate [in] (EC 1.5.5.2; RXN-14903; location: inner membrane (sensu Gram-negative Bacteria))
   enzyme: proline dehydrogenase, encoded by CLCG11G005180
4. H+ + H2O + (S)-1-pyrroline-5-carboxylate <=> L-glutamate 5-semialdehyde (SPONTPRO-RXN; spontaneous)
5. L-glutamate + L-glutamate 5-semialdehyde => L-ornithine + 2-oxoglutarate (EC 2.6.1.13; ORNITHINE-GLU-AMINOTRANSFERASE-RXN)
   enzyme: ornithine aminotransferase, encoded by CLCG03G006680, CLCG03G006690
   follows step 2
6. H2O + L-arginine => urea + L-ornithine (EC 3.5.3.1; ARGINASE-RXN)
   enzyme: arginase, encoded by CLCG06G000480
7. L-ornithine => L-Nδ-acetylornithine (EC 2.3.1; RXN-12667)
   no enzyme is linked to this step in the database
   follows step 5

Genes (6): CLCG10G021450, CLCG11G006600, CLCG11G005180, CLCG03G006680, CLCG03G006690, CLCG06G000480
